L-arginine biosynthesis in Hydrogenobacter thermophilus TK-6

Class: Amino-acid biosynthesis. Proteins placed by automatic annotation (unreviewed entries).

Sub-pathway: N(2)-acetyl-L-ornithine from L-glutamate
Step 1 of 4: amino-acid N-acetyltransferase (EC 2.3.1.1); glutamate N-acetyltransferase (EC 2.3.1.35). Genes: argJ (HTH_0828, D3DHI6)
  L-glutamate + acetyl-CoA = N-acetyl-L-glutamate + CoA + H(+) [RHEA:24292]
  N(2)-acetyl-L-ornithine + L-glutamate = N-acetyl-L-glutamate + L-ornithine [RHEA:15349]
Step 2 of 4: acetylglutamate kinase (EC 2.7.2.8). Genes: argB (HTH_0295, D3DG10)
  N-acetyl-L-glutamate + ATP = N-acetyl-L-glutamyl 5-phosphate + ADP [RHEA:14629]
Step 3 of 4: N-acetyl-gamma-glutamyl-phosphate reductase (EC 1.2.1.38). Genes: argC (HTH_0575, D3DGT5)
  N-acetyl-L-glutamate 5-semialdehyde + phosphate + NADP(+) = N-acetyl-L-glutamyl 5-phosphate + NADPH + H(+) [RHEA:21588]
Step 4 of 4: acetylornithine transaminase (EC 2.6.1.11). Genes: argD (HTH_0424, D3DGD6)
  N(2)-acetyl-L-ornithine + 2-oxoglutarate = N-acetyl-L-glutamate 5-semialdehyde + L-glutamate [RHEA:18049]

Sub-pathway: carbamoyl phosphate from bicarbonate
Step 1 of 1: carbamoyl-phosphate synthase (glutamine-hydrolyzing) (EC 6.3.5.5). Genes: carA (HTH_1256, D3DIQ8)
  hydrogencarbonate + L-glutamine + 2 ATP + H2O = carbamoyl phosphate + L-glutamate + 2 ADP + phosphate + 2 H(+) [RHEA:18633]
  L-glutamine + H2O = L-glutamate + NH4(+) [RHEA:15889]

Sub-pathway: L-arginine from L-ornithine and carbamoyl phosphate
Step 2 of 3: argininosuccinate synthase (EC 6.3.4.5). Genes: argG (HTH_0193, D3DFQ8)
  L-citrulline + L-aspartate + ATP = 2-(N(omega)-L-arginino)succinate + AMP + diphosphate + H(+) [RHEA:10932]
Step 3 of 3: argininosuccinate lyase (EC 4.3.2.1). Genes: argH (HTH_1833, D3DKC5)
  2-(N(omega)-L-arginino)succinate = fumarate + L-arginine [RHEA:24020]
